Fatty acid biosynthesis in Leucothrix pacifica

Class: Lipid metabolism. Proteins placed by automatic annotation (unreviewed entries).

Member: enoyl-[acyl-carrier-protein] reductase (NADH) (EC 1.3.1.9). Genes: DKW60_12500 (A0A317CDZ5), DKW60_03930 (A0A317CUF8)
  a 2,3-saturated acyl-[ACP] + NAD(+) = a (2E)-enoyl-[ACP] + NADH + H(+) [RHEA:10240]
Member: enoyl-[acyl-carrier-protein] reductase (NADH) (EC 1.3.1.9); trans-2-enoyl-CoA reductase (NAD(+)) (EC 1.3.1.44). Genes: fabV (DKW60_15850, A0A317C943)
  a 2,3-saturated acyl-[ACP] + NAD(+) = a (2E)-enoyl-[ACP] + NADH + H(+) [RHEA:10240]
  a 2,3-saturated acyl-CoA + NAD(+) = a (2E)-enoyl-CoA + NADH + H(+) [RHEA:18177]
Member: beta-ketoacyl-[acyl-carrier-protein] synthase III (EC 2.3.1.180). Genes: fabH (DKW60_06790, A0A317CP04)
  malonyl-[ACP] + acetyl-CoA + H(+) = 3-oxobutanoyl-[ACP] + CO2 + CoA [RHEA:12080]
Member: 3-oxoacyl-[acyl-carrier-protein] reductase (EC 1.1.1.100). Genes: fabG (DKW60_15980, A0A317C9R0)
  a (3R)-hydroxyacyl-[ACP] + NADP(+) = a 3-oxoacyl-[ACP] + NADPH + H(+) [RHEA:17397]
Member: beta-ketoacyl-[acyl-carrier-protein] synthase I (EC 2.3.1.41); beta-ketoacyl-[acyl-carrier-protein] synthase II (EC 2.3.1.179). Genes: fabF (DKW60_15970, A0A317C8V5), fabF (DKW60_11195, A0A317CEK5)
  a fatty acyl-[ACP] + malonyl-[ACP] + H(+) = a 3-oxoacyl-[ACP] + holo-[ACP] + CO2 [RHEA:22836]
  (9Z)-hexadecenoyl-[ACP] + malonyl-[ACP] + H(+) = 3-oxo-(11Z)-octadecenoyl-[ACP] + holo-[ACP] + CO2 [RHEA:55040]
Other members. Genes: acpP (DKW60_22025, A0A317C132), DKW60_22030 (A0A317C1M7), acpP (DKW60_15975, A0A317CF12), DKW60_16175 (A0A317CF46)
